Organism: Allobrachymonas denitrificans DSM 15123. Proteins placed by automatic annotation (unreviewed entries).

Sub-pathway: glycolate from 2-phosphoglycolate
Step 1 of 1: phosphoglycolate phosphatase (EC 3.1.3.18). Genes: SAMN02745977_02485 (A0A1H8KVU9)
  2-phosphoglycolate + H2O = glycolate + phosphate [RHEA:14369]

Pathway: glycolate biosynthesis (organic acid metabolism) in Allobrachymonas denitrificans DSM 15123.
